# Pyruvate metabolism - Apteryx rowi (Okarito brown kiwi)
KEGG pathway arow00620
Organism: Apteryx rowi (Okarito brown kiwi) (Eukaryotes > Animals > Birds > Palaeognathae)
Genes are placed on KEGG's reference pathway by orthology. The organism may not use every step.
Class: Metabolism > Carbohydrate metabolism

[Pyruvate oxidation, pyruvate => acetyl-CoA (module M00307, complete in this genome)]
Step 1: Pyruvate + Thiamin diphosphate => 2-(alpha-Hydroxyethyl)thiamine diphosphate. Pyruvate + Thiamin diphosphate <=> 2-(alpha-Hydroxyethyl)thiamine diphosphate + CO2 (R00014, EC 1.2.4.1). Catalysed by pyruvate dehydrogenase E1 component subunit alpha: PDHA1 (112966736); pyruvate dehydrogenase E1 component subunit beta: PDHB (112976570).
Step 2: 2-(alpha-Hydroxyethyl)thiamine diphosphate + Enzyme N6-(lipoyl)lysine <=> [Dihydrolipoyllysine-residue acetyltransferase] S-acetyldihydrolipoyllysine + Thiamin diphosphate (R03270, EC 1.2.4.1). Catalysed by pyruvate dehydrogenase E1 component subunit alpha: PDHA1; pyruvate dehydrogenase E1 component subunit beta: PDHB.
Step 3: [Dihydrolipoyllysine-residue acetyltransferase] S-acetyldihydrolipoyllysine <=> Acetyl-CoA + Enzyme N6-(dihydrolipoyl)lysine. Acetyl-CoA + Enzyme N6-(dihydrolipoyl)lysine <=> CoA + [Dihydrolipoyllysine-residue acetyltransferase] S-acetyldihydrolipoyllysine (R02569, EC 2.3.1.12). Catalysed by pyruvate dehydrogenase E2 component (dihydrolipoyllysine-residue acetyltransferase): DLAT (112967462).
- Alternative to steps 1-3: Pyruvate => Acetyl-CoA. Pyruvate + CoA + NAD+ <=> Acetyl-CoA + CO2 + NADH + H+ (R00209, EC 1.2.1.104). Catalysed by pyruvate dehydrogenase E1 component subunit alpha: PDHA1; pyruvate dehydrogenase E1 component subunit beta: PDHB; dihydrolipoyl dehydrogenase: DLD (112971023); pyruvate dehydrogenase E2 component (dihydrolipoyllysine-residue acetyltransferase): DLAT.
Step 4: Enzyme N6-(dihydrolipoyl)lysine <=> Enzyme N6-(lipoyl)lysine. Enzyme N6-(dihydrolipoyl)lysine + NAD+ <=> Enzyme N6-(lipoyl)lysine + NADH + H+ (R07618, EC 1.8.1.4). Catalysed by dihydrolipoyl dehydrogenase: DLD.

[Further reactions]
- (S)-Malate <=> Pyruvate + CO2. (S)-Malate + NADP+ <=> Pyruvate + CO2 + NADPH + H+ (R00216, EC 1.1.1.40). Catalysed by malate dehydrogenase (oxaloacetate-decarboxylating)(NADP+): ME3 (112976842), ME1 (112972961).
- Oxaloacetate <=> (S)-Malate. (S)-Malate + NAD+ <=> Oxaloacetate + NADH + H+ (R00342, EC 1.1.1.37). Catalysed by malate dehydrogenase: MDH1 (112973184); malate dehydrogenase: MDH2 (112964998).
- Phosphoenolpyruvate => Pyruvate. ATP + Pyruvate <=> ADP + Phosphoenolpyruvate (R00200, EC 2.7.1.40). Catalysed by pyruvate kinase: PKM (112967239).
- Acetyl phosphate => Acetate. Acetyl phosphate + H2O <=> Acetate + Orthophosphate (R00317, EC 3.6.1.7). Catalysed by acylphosphatase: ACYP1 (112960524).
- Acetyl-CoA => Acetate. Acetyl-CoA + H2O <=> CoA + Acetate (R00227, EC 3.1.2.1). Catalysed by acetyl-CoA hydrolase: ACOT12 (112968328).
- Acetate <=> Acetyl adenylate. ATP + Acetate <=> Diphosphate + Acetyl adenylate (R00316, EC 6.2.1.1). Catalysed by acetyl-CoA synthetase: ACSS2 (112971384), 112977927, ACSS1 (112973567).
- Acetyl adenylate <=> Acetyl-CoA. Acetyl adenylate + CoA <=> AMP + Acetyl-CoA (R00236, EC 6.2.1.1). Catalysed by acetyl-CoA synthetase: ACSS2, 112977927, ACSS1.
- Acetyl-CoA => Acetoacetyl-CoA. 2 Acetyl-CoA <=> CoA + Acetoacetyl-CoA (R00238, EC 2.3.1.9). Catalysed by acetyl-CoA C-acetyltransferase: ACAT2 (112966423), ACAT1 (112967804).
- (S)-Malate <=> Pyruvate. (S)-Malate + NAD+ <=> Pyruvate + CO2 + NADH + H+ (R00214, EC 1.1.1.38). Catalysed by malate dehydrogenase (oxaloacetate-decarboxylating): ME2 (112978603).
- Acetyl-CoA => Malonyl-CoA. ATP + Acetyl-CoA + HCO3- <=> ADP + Orthophosphate + Malonyl-CoA (R00742, EC 6.4.1.2). Catalysed by acetyl-CoA carboxylase / biotin carboxylase 2: ACACB (112963361); acetyl-CoA carboxylase / biotin carboxylase 1: ACACA (112973543).
- (R)-Lactate => Pyruvate. (R)-Lactate + 2 Ferricytochrome c <=> Pyruvate + 2 Ferrocytochrome c + 2 H+ (R00197, EC 1.1.2.4). Catalysed by D-lactate dehydrogenase (cytochrome): LDHD (112976870).
- Phosphoenolpyruvate => Pyruvate. Nucleoside triphosphate + Pyruvate <=> NDP + Phosphoenolpyruvate (R02320, EC 2.7.1.40). Catalysed by pyruvate kinase: PKM.
- Oxaloacetate <=> Phosphoenolpyruvate. GTP + Oxaloacetate <=> GDP + Phosphoenolpyruvate + CO2 (R00431, EC 4.1.1.32). Catalysed by phosphoenolpyruvate carboxykinase (GTP): PCK1 (112977932), 112962298.
- Oxaloacetate <=> Phosphoenolpyruvate. ITP + Oxaloacetate <=> IDP + Phosphoenolpyruvate + CO2 (R00726, EC 4.1.1.32). Catalysed by phosphoenolpyruvate carboxykinase (GTP): PCK1, 112962298.
- (S)-Malate <=> Fumarate. (S)-Malate <=> Fumarate + H2O (R01082, EC 4.2.1.2). Catalysed by fumarate hydratase, class II: FH (112971796).
- (S)-Lactate <=> Pyruvate. (S)-Lactate + NAD+ <=> Pyruvate + NADH + H+ (R00703, EC 1.1.1.27). Catalysed by L-lactate dehydrogenase: 112972416, LDHB (112966601).
- Ethanol <=> Acetaldehyde. Ethanol + NADP+ <=> Acetaldehyde + NADPH + H+ (R00746, EC 1.1.1.2). Catalysed by alcohol dehydrogenase (NADP+): AKR1A1 (112975918).
- Acetaldehyde <=> Acetate. Acetaldehyde + NAD+ + H2O <=> Acetate + NADH + H+ (R00710, EC 1.2.1.3). Catalysed by aldehyde dehydrogenase (NAD+): 112968814, ALDH2 (112963327); aldehyde dehydrogenase family 9 member A1: ALDH9A1 (112975020); aldehyde dehydrogenase family 7 member A1: ALDH7A1 (112961617).
- Ethanol <=> Acetaldehyde. Ethanol + NAD+ <=> Acetaldehyde + NADH + H+ (R00754, EC 1.1.1.1). Catalysed by S-(hydroxymethyl)glutathione dehydrogenase / alcohol dehydrogenase: 112972243; alcohol dehydrogenase 1/7: 112972242, 112972245.
- (R)-S-Lactoylglutathione => (R)-Lactate. (R)-S-Lactoylglutathione + H2O <=> Glutathione + (R)-Lactate (R01736, EC 3.1.2.6). Catalysed by hydroxyacylglutathione hydrolase: HAGH (112975428).
- (R)-Lactaldehyde <=> Methylglyoxal. (R)-Lactaldehyde + NAD+ <=> Methylglyoxal + NADH + H+ (R02527, EC 1.1.1.79). Catalysed by glyoxylate/hydroxypyruvate reductase: 112969701, 112969719.
- (R)-S-Lactoylglutathione <=> Methylglyoxal. (R)-S-Lactoylglutathione <=> Glutathione + Methylglyoxal (R02530, EC 4.4.1.5). Catalysed by lactoylglutathione lyase: GLO1 (112963107).

[Other genes on the map]
- PDHX (112977232): pyruvate dehydrogenase protein X component, mitochondrial isoform X1 [K13997]

[Modules complete in this genome]
- Pyruvate oxidation, pyruvate => acetyl-CoA (M00307)
